# Protein homeostasis > ubiquitin-proteasome system > ubiquitin-fold protein conjugation > ubiquitin conjugation (ubiquitylation) > ubiquitin-ligase E3 activities > RING-domain E3 ligase activities > E3 ubiquitin ligase (LOG2/LUL)

Organism: Arabidopsis thaliana
Source: MapMan bin assignment (PLAZA 5.0)

Genes assigned to this bin (5):
LOG2, LUL1, LUL2, LUL3, LUL4

Identifier: 19.2.2.1.4.3.10
Parent bin: Protein homeostasis > ubiquitin-proteasome system > ubiquitin-fold protein conjugation > ubiquitin conjugation (ubiquitylation) > ubiquitin-ligase E3 activities > RING-domain E3 ligase activities
